A KEGG organism pathway
Organism: Neisseria arctica (Prokaryotes > Bacteria > Betaproteobacteria > Neisseria)
The steps and any description are KEGG's general ones. This genome's genes are matched to them by orthology.

[Reaction sequence 1]
1) L-Glutamate => N-Acetyl-L-glutamate. Acetyl-CoA + L-Glutamate <=> CoA + N-Acetyl-L-glutamate (R00259, EC 2.3.1.1). Catalysed by glutamate N-acetyltransferase / amino-acid N-acetyltransferase: argJ (LVJ86_01170); amino-acid N-acetyltransferase: argA (LVJ86_02430).
2) N-Acetyl-L-glutamate => N-Acetyl-L-glutamate 5-phosphate. ATP + N-Acetyl-L-glutamate <=> ADP + N-Acetyl-L-glutamate 5-phosphate (R02649, EC 2.7.2.8). Catalysed by acetylglutamate kinase: argB (LVJ86_06645).
3) N-Acetyl-L-glutamate 5-phosphate => N-Acetyl-L-glutamate 5-semialdehyde. N-Acetyl-L-glutamate 5-semialdehyde + Orthophosphate + NADP+ <=> N-Acetyl-L-glutamate 5-phosphate + NADPH + H+ (R03443, EC 1.2.1.38). Catalysed by N-acetyl-gamma-glutamyl-phosphate reductase: argC (LVJ86_08940).
4) N-Acetyl-L-glutamate 5-semialdehyde => N-Acetylornithine. N-Acetylornithine + 2-Oxoglutarate <=> N-Acetyl-L-glutamate 5-semialdehyde + L-Glutamate (R02283, EC 2.6.1.11). Catalysed by acetylornithine/N-succinyldiaminopimelate aminotransferase: LVJ86_06865.
5) N-Acetylornithine => L-Ornithine. N-Acetylornithine + H2O <=> Acetate + L-Ornithine (R00669, EC 3.5.1.16). Catalysed by acetylornithine deacetylase: argE (LVJ86_00990). Alternatively: N-Acetylornithine + L-Glutamate <=> L-Ornithine + N-Acetyl-L-glutamate (R02282, EC 2.3.1.35). Catalysed by glutamate N-acetyltransferase / amino-acid N-acetyltransferase: argJ.

[Reaction sequence 2]
1) Carbamoyl phosphate + L-Ornithine => L-Citrulline. Carbamoyl phosphate + L-Ornithine <=> Orthophosphate + L-Citrulline (R01398, EC 2.1.3.3). Catalysed by ornithine carbamoyltransferase: LVJ86_07735.
2) L-Citrulline + L-Aspartate => N-(L-Arginino)succinate. ATP + L-Citrulline + L-Aspartate <=> AMP + Diphosphate + N-(L-Arginino)succinate (R01954, EC 6.3.4.5). Catalysed by argininosuccinate synthase: argG (LVJ86_02285).
3) N-(L-Arginino)succinate => L-Arginine + Fumarate. N-(L-Arginino)succinate <=> Fumarate + L-Arginine (R01086, EC 4.3.2.1). Catalysed by argininosuccinate lyase: argH (LVJ86_07390).

[Reaction sequence 3 (genes listed for only part of it)]
1) Ammonia => L-Glutamine. ATP + L-Glutamate + Ammonia <=> ADP + Orthophosphate + L-Glutamine (R00253, EC 6.3.1.2). Catalysed by glutamine synthetase: glnA (LVJ86_00915).
2) L-Glutamine => Carbamoyl phosphate. 2 ATP + L-Glutamine + HCO3- + H2O <=> 2 ADP + Orthophosphate + L-Glutamate + Carbamoyl phosphate (R00575, EC 6.3.5.5). Catalysed by carbamoyl-phosphate synthase large subunit: LVJ86_01495, carB (LVJ86_09820); carbamoyl-phosphate synthase small subunit: carA (LVJ86_09835).
3) Carbamoyl phosphate => L-Citrulline. Reaction R01398 (LVJ86_07735), as in step 1 of reaction sequence 2.
4) L-Citrulline => N-(L-Arginino)succinate. Reaction R01954 (argG), as in step 2 of reaction sequence 2.
5) N-(L-Arginino)succinate => L-Arginine. Reaction R01086 (argH), as in step 3 of reaction sequence 2.
6) L-Arginine => CO2 + Ammonia. Reaction R13308. No gene is listed for this step.

[Further reactions]
  N-Acetyl-L-citrulline => L-Citrulline. N-Acetyl-L-citrulline + H2O <=> Acetate + L-Citrulline (R09107, EC 3.5.1.16). Catalysed by acetylornithine deacetylase: argE.
  L-Glutamate <=> Ammonia. L-Glutamate + NADP+ + H2O <=> 2-Oxoglutarate + Ammonia + NADPH + H+ (R00248, EC 1.4.1.4). Catalysed by glutamate dehydrogenase (NADP+): gdhA (LVJ86_08090).
  L-Glutamine => Ammonia. L-Glutamine + H2O <=> L-Glutamate + Ammonia (R00256, EC 6.3.5.5). Catalysed by carbamoyl-phosphate synthase large subunit: LVJ86_01495, carB; carbamoyl-phosphate synthase small subunit: carA.
  Urea => Ammonia + HCO3-. Urea + 2 H2O <=> HCO3- + 2 Ammonia (R13420, EC 3.5.1.5). Catalysed by urease subunit alpha: ureC (LVJ86_06070); urease subunit gamma: ureA (LVJ86_06075).
  2-Oxoglutarate => L-Glutamate. L-Aspartate + 2-Oxoglutarate <=> Oxaloacetate + L-Glutamate (R00355, EC 2.6.1.1). Catalysed by aspartate aminotransferase: LVJ86_06615.

[Compounds on the reference map, across all species]
CO2; Ammonia; L-Glutamate; 2-Oxoglutarate; L-Aspartate; L-Arginine; L-Glutamine; L-Ornithine; Urea; Fumarate; Carbamoyl phosphate; L-Citrulline; N-Acetylornithine; N-Acetyl-L-glutamate; Urea-1-carboxylate; N-Acetyl-L-glutamate 5-semialdehyde; N-(L-Arginino)succinate; N-Acetyl-L-glutamate 5-phosphate; N-Acetyl-L-citrulline; LysW-L-glutamate; LysW-L-glutamyl 5-phosphate; LysW-L-glutamate 5-semialdehyde; LysW-L-ornithine

The pathway described above: Arginine biosynthesis - Neisseria arctica
KEGG pathway naw00220
Class: Metabolism > Amino acid metabolism

[Modules complete in this genome]
  Ornithine biosynthesis, glutamate => ornithine (M00028)
  Arginine biosynthesis, ornithine => arginine (M00844)

[Related pathways]
  Citrate cycle (TCA cycle); Pyrimidine metabolism; Alanine, aspartate and glutamate metabolism; Arginine and proline metabolism; D-Amino acid metabolism; Nitrogen metabolism
